Ascorbate and aldarate metabolism - Achromobacter veterisilvae
KEGG pathway avh00053
Organism: Achromobacter veterisilvae (Prokaryotes > Bacteria > Betaproteobacteria > Achromobacter)
Derived from the reference map by orthology, which does not show that the pathway is active here.
Only part of this genome's gene assignments is listed here.
Class: Metabolism > Carbohydrate metabolism

[Reactions]
* L-Gulonate <=> L-Gulono-1,4-lactone. L-Gulono-1,4-lactone + H2O <=> L-Gulonate (R02933, EC 3.1.1.17). Catalysed by gluconolactonase: WHX56_24500.
* D-Glucuronolactone <=> D-Glucarate. D-Glucuronolactone + NAD+ + 2 H2O <=> D-Glucarate + NADH + H+ (R02957, EC 1.2.1.3). Catalysed by aldehyde dehydrogenase (NAD+): WHX56_01695.
* 5-Dehydro-4-deoxy-D-glucarate <=> 2,5-Dioxopentanoate. 5-Dehydro-4-deoxy-D-glucarate <=> 2,5-Dioxopentanoate + H2O + CO2 (R02279, EC 4.2.1.41). Catalysed by 5-dehydro-4-deoxyglucarate dehydratase: kdgD (WHX56_19125).
* 2,5-Dioxopentanoate <=> 2-Oxoglutarate. 2,5-Dioxopentanoate + NADP+ + H2O <=> 2-Oxoglutarate + NADPH + H+ (R00264, EC 1.2.1.3). Catalysed by aldehyde dehydrogenase (NAD+): WHX56_01695.
* 5-Dehydro-4-deoxy-D-glucarate <=> 2-Hydroxy-3-oxopropanoate + Pyruvate. 5-Dehydro-4-deoxy-D-glucarate <=> Pyruvate + 2-Hydroxy-3-oxopropanoate (R02754, EC 4.1.2.20). Catalysed by 2-dehydro-3-deoxyglucarate aldolase: garL (WHX56_23710).
* 2-Hydroxy-3-oxopropanoate + Pyruvate <=> 2-Dehydro-3-deoxy-D-glucarate (R03277, EC 4.1.2.20). Catalysed by 2-dehydro-3-deoxyglucarate aldolase: garL.
